# Cell wall organisation > pectin > homogalacturonan > biosynthesis > methyltransferase (QUA)

Organism: Triticum dicoccoides
Source: MapMan bin assignment (PLAZA 5.0)

Genes assigned to this bin (2):
- LOC119365169 (probable pectin methyltransferase QUA3)
- TRIDC2AG057950

Identifier: 21.3.1.1.2
Parent bin: Cell wall organisation > pectin > homogalacturonan > biosynthesis
